Organism: Mus musculus (translated from human by orthology)
Evidence: text mining, prediction, high-throughput screens or automatic expansion of pathway diagrams; not curated as such by hand

Text-mined or predicted regulation:
1. Transcription factors without a cited paper, each regulates transcription of [this gene product]: Ctcf, Fos, Stat1 [PAZAR, DoRothEA confidence D]; Zbtb33 [ENCODE-proximal]

Target: Ssmem1
Identifier: Q9D9Y8
Protein name: Serine-rich single-pass membrane protein 1